DNA replication in Nocardia donostiensis

Class: Genetic information processing. Proteins placed by automatic annotation (unreviewed entries).

Member: ribonucleoside-diphosphate reductase (EC 1.17.4.1). Genes: B0T46_07455 (A0A1W0AWV0), B0T46_07445 (A0A1W0B5T8)
  a 2'-deoxyribonucleoside 5'-diphosphate + [thioredoxin]-disulfide + H2O = a ribonucleoside 5'-diphosphate + [thioredoxin]-dithiol [RHEA:23252]
